A KEGG organism pathway
Organism: Solibaculum mannosilyticum (Prokaryotes > Bacteria > Clostridia > Solibaculum)
Genes are placed on KEGG's reference pathway by orthology. The organism may not use every step.
Only part of this genome's gene assignments is listed here.

Genes
* metH (C12CBH8_05180): 5-methyltetrahydrofolate--homocysteine methyltransferase [K00548; EC 2.1.1.13]
* C12CBH8_14020: serine hydroxymethyltransferase [K00600; EC 2.1.2.1]

The pathway described above: Folate transport and metabolism - Solibaculum mannosilyticum
KEGG pathway sman04981
Class: Organismal Systems > Digestive system
